# Solute transport > channels > MIP family > Nodulin-26-like intrinsic protein (NIP)

Organism: Brassica napus
Source: MapMan bin assignment (PLAZA 5.0)

Genes assigned to this bin (31):
C02p36960 C04p14620 A02p26590 A03p28970 A03p51600 C04p49540 C04p49520 C02p42310 C01p12960 C04p44750 A04p11010 C03p35010 A01p10940 A05p41900 C06p21970 A05p11270 A07p22010 A08p09430 C05p61150 C07p50110 C04p14600 A02p23190 A05p11290 A07p44920 C05p39440
A04p15310 C06p17920 A05p25370 C06p53720 A04p15300 A04p15320

Identifier: 24.3.1.1
Parent bin: Solute transport > channels > MIP family
